Pathway: Ribosome - Magallana gigas (Pacific oyster)
KEGG pathway crg03010
Organism: Magallana gigas (Pacific oyster) (Eukaryotes > Animals > other Protostomes > Mollusks)
Genes are placed on KEGG's reference pathway by orthology. The organism may not use every step.
Class: Genetic Information Processing > Translation

Genes
* 117684130: large subunit 5.8S ribosomal RNA [K01986]
* 105348956: large subunit ribosomal protein L1 [K02863]
* 117690072: large subunit ribosomal protein L10 [K02864]
* 105317113: large subunit ribosomal protein L10Ae [K02865]
* 105336480: large subunit ribosomal protein L10e [K02866]
* 105319617: large subunit ribosomal protein L11 [K02867]
* 105338035: large subunit ribosomal protein L11e [K02868]
* 105324073: large subunit ribosomal protein L12e [K02870]
* 105326708: large subunit ribosomal protein L13 [K02871]
* 105337746: large subunit ribosomal protein L13e [K02873]
* 105332844: large subunit ribosomal protein L14e [K02875]
* 105336674: large subunit ribosomal protein L15 [K02876]
* 105319021: large subunit ribosomal protein L15e [K02877]
* 105318421: large subunit ribosomal protein L16 [K02878]
* 105317316: large subunit ribosomal protein L17 [K02879]
* 105323475: large subunit ribosomal protein L17e [K02880]
* 105333956: large subunit ribosomal protein L18 [K02881]
* 105326463: large subunit ribosomal protein L18Ae [K02882]
* 105343801: large subunit ribosomal protein L18e [K02883]
* 105320404: large subunit ribosomal protein L19 [K02884]
* 105321315: large subunit ribosomal protein L19e [K02885]
* 105345316: large subunit ribosomal protein L20 [K02887]
* 105337988: large subunit ribosomal protein L21 [K02888]
* 105318541: large subunit ribosomal protein L21e [K02889]
* 105331663: large subunit ribosomal protein L22 [K02890]
* 105346731: large subunit ribosomal protein L23Ae [K02893]
* 105326418: large subunit ribosomal protein L23e [K02894]
* 105339029: large subunit ribosomal protein L24 [K02895]
* 105325638: large subunit ribosomal protein L26e [K02898]
* 105325786: large subunit ribosomal protein L27 [K02899]
* 105324627: large subunit ribosomal protein L27Ae [K02900]
* 105347733: large subunit ribosomal protein L27e [K02901]
* 105323890: large subunit ribosomal protein L28 [K02902]
* 117681696: large subunit ribosomal protein L28e [K02903]
* 105347208: large subunit ribosomal protein L3 [K02906]
* 105327405: large subunit ribosomal protein L30 [K02907]
* 105330605: large subunit ribosomal protein L30e [K02908]
* 105321548: large subunit ribosomal protein L31e [K02910]
* 105319171: large subunit ribosomal protein L32 [K02911]
* 105337115: large subunit ribosomal protein L32e [K02912]
* 105319282: large subunit ribosomal protein L34e [K02915]
* 105323086: large subunit ribosomal protein L35 [K02916]
* 105333469: large subunit ribosomal protein L35Ae [K02917]
* 105338614: large subunit ribosomal protein L35e [K02918]
* 105319573: large subunit ribosomal protein L37Ae [K02921]
* 117684409: large subunit ribosomal protein L37e [K02922]
* 105333577: large subunit ribosomal protein L3e [K02925]
* 105323810: large subunit ribosomal protein L4 [K02926]
* 105335841: ubiquitin-60S ribosomal protein L40 isoform X1 [K02927]
* 105348141: large subunit ribosomal protein L44e [K02929]
* 105330130: large subunit ribosomal protein L4e [K02930]
* 105338604: large subunit ribosomal protein L5e [K02932]
* 105335875: large subunit ribosomal protein L6e [K02934]
* 105332015: large subunit ribosomal protein L7/L12 [K02935]
* 105338870: large subunit ribosomal protein L7Ae [K02936]
* 105344646: large subunit ribosomal protein L7e [K02937]
* 105323486: large subunit ribosomal protein L8e [K02938]
* 105317654: large subunit ribosomal protein L9e [K02940]
* 105319364: large subunit ribosomal protein LP0 [K02941]
* 105329912: large subunit ribosomal protein LP1 [K02942]
* 105324897: large subunit ribosomal protein LP2 [K02943]
* 105341412: small subunit ribosomal protein S10e [K02947]
* 105317708: small subunit ribosomal protein S11 [K02948]
* 105317506: small subunit ribosomal protein S11e [K02949]
* 105348494: small subunit ribosomal protein S12e [K02951]
* 105338085: small subunit ribosomal protein S13e [K02953]
* 105338952: small subunit ribosomal protein S14 [K02954]
* 105323905: small subunit ribosomal protein S14e [K02955]
* 105331157: small subunit ribosomal protein S15Ae [K02957]
* 105332215: small subunit ribosomal protein S15e [K02958]
* 105323603: small subunit ribosomal protein S16 [K02959]
* 105344628: small subunit ribosomal protein S16e [K02960]
* 105321862: small subunit ribosomal protein S17 [K02961]
* 105343260: small subunit ribosomal protein S17e [K02962]
* 105347800: small subunit ribosomal protein S18e [K02964]
* 105335239: small subunit ribosomal protein S19e [K02966]
* 105327930: small subunit ribosomal protein S2 [K02967]
* Rps20 (105340582): small subunit ribosomal protein S20e [K02969]
* 109620633: small subunit ribosomal protein S21 [K02970]
* 105344033: small subunit ribosomal protein S21e [K02971]
* 105348430: small subunit ribosomal protein S23e [K02973]
* 105331823: small subunit ribosomal protein S24e [K02974]
* 105318789: small subunit ribosomal protein S26e [K02976]
* 105342397: ubiquitin-40S ribosomal protein S27a [K02977]
* 105323167: small subunit ribosomal protein S27e [K02978]
* 105332191: small subunit ribosomal protein S2e [K02981]
* 105327279: ubiquitin-like protein FUBI [K02983]
* 105347132: ubiquitin-like protein FUBI [K02983]
* 105324356: 40S ribosomal protein S3a [K02984]
* 105335873: small subunit ribosomal protein S3e [K02985]
* 105332495: small subunit ribosomal protein S4e [K02987]
* 105335427: small subunit ribosomal protein S5 [K02988]
* Rps5 (105347828): small subunit ribosomal protein S5e [K02989]
* 105341326: small subunit ribosomal protein S6e [K02991]
* 105325785: small subunit ribosomal protein S7 [K02992]
* 105319797: small subunit ribosomal protein S7e [K02993]
* 105340032: small subunit ribosomal protein S8e [K02995]
* 105324694: small subunit ribosomal protein S9 [K02996]
* 105341101: small subunit ribosomal protein S9e [K02997]
* 105335782: small subunit ribosomal protein SAe [K02998]
* 105341228: small ribosomal subunit protein RACK1 [K14753]
* 105322543: peptidyl-tRNA hydrolase ICT1, mitochondrial [K15033; EC 3.1.1.29]
* 105327466: small subunit ribosomal protein S18b, mitochondrial [K16174]
* 105339968: small subunit ribosomal protein S22 [K17401]
* 105323644: small subunit ribosomal protein S23 [K17402]
* 105344565: small subunit ribosomal protein S25 [K17404]
* 105320890: small subunit ribosomal protein S26 [K17405]
* 105347893: small subunit ribosomal protein S27 [K17406]
* 117685987: small subunit ribosomal protein S28 [K17407]
* 105346444: small subunit ribosomal protein S29 [K17408]
* 105327635: small subunit ribosomal protein S30 [K17409]
* 105323038: small subunit ribosomal protein S33 [K17411]
* 105322545: small subunit ribosomal protein S34 [K17412]
* 105330006: small subunit ribosomal protein S35 [K17413]
* 105326361: small subunit ribosomal protein S36 [K17414]
* 117681426: large subunit ribosomal protein L37 [K17418]
* 105345816: large subunit ribosomal protein L38 [K17419]
* 105323092: large subunit ribosomal protein L39 [K17420]
* 105318006: large subunit ribosomal protein L41 [K17422]
* 105317253: large subunit ribosomal protein L42 [K17423]
* 105321424: large subunit ribosomal protein L43 [K17424]
* 105344220: large subunit ribosomal protein L44 [K17425; EC 3.1.26.-]
* 105329047: large subunit ribosomal protein L46 [K17427]
* 105328646: large subunit ribosomal protein L47 [K17428]
* 105322417: large subunit ribosomal protein L48 [K17429]
* 105317551: large subunit ribosomal protein L49 [K17430]
* 105344118: large subunit ribosomal protein L50 [K17431]
* 105340023: large subunit ribosomal protein L51 [K17432]
* 105336027: large subunit ribosomal protein L52 [K17433]
* 105338260: large subunit ribosomal protein L53 [K17434]
